# Bacterial secretion system - Acinetobacter soli
KEGG pathway asol03070
Organism: Acinetobacter soli (Prokaryotes > Bacteria > other Gammaproteobacteria > Acinetobacter)
Derived from the reference map by orthology, which does not show that the pathway is active here.
Class: Environmental Information Processing > Membrane transport

## Genes
BEN76_14545: RND transporter [K12340]
BEN76_14615: type II secretion system protein GspD [K02453]
BEN76_14610: general secretion pathway protein [K02452]
BEN76_15120: type II secretion system protein GspF [K02455]
BEN76_02795: type II secretion system protein GspH [K02456]
BEN76_15125: type II secretion system protein GspG [K02456]
BEN76_02800: type II secretion system protein GspI [K02458]
BEN76_02805: type II secretion system protein GspJ [K02459]
BEN76_02810: general secretion pathway protein GspK [K02460]
BEN76_07345: general secretion pathway protein GspL [K02461]
BEN76_03655: type II secretion system protein E [K02454; EC 7.4.2.8]
BEN76_10295: type II secretion system protein GspE [K02454; EC 7.4.2.8]
BEN76_15850: protein-export membrane protein SecD [K03072]
BEN76_15845: protein-export membrane protein SecF [K03074]
BEN76_14665: preprotein translocase subunit SecE [K03073]
BEN76_14895: preprotein translocase subunit SecG [K03075]
BEN76_11070: preprotein translocase subunit SecY [K03076]
BEN76_15855: preprotein translocase subunit YajC [K03210]
BEN76_13165: membrane protein insertase YidC [K03217]
BEN76_16150: preprotein translocase subunit SecA [K03070; EC 7.4.2.8]
BEN76_03365: signal recognition particle-docking protein FtsY [K03110]
BEN76_10725: protein-export chaperone SecB [K03071]
BEN76_09385: signal recognition particle protein [K03106; EC 3.6.5.4]
BEN76_15560: Sec-independent protein translocase TatA [K03116]
BEN76_15555: twin arginine-targeting protein translocase TatB [K03117]
BEN76_15550: twin arginine-targeting protein translocase TatC [K03118]
BEN76_05210: type VI secretion system protein [K11904]
BEN76_10690: type VI secretion system protein [K11904]
BEN76_12020: type VI secretion system protein [K11904]
BEN76_13880: type VI secretion system protein [K11904]
BEN76_01120: hypothetical protein [K11903]
BEN76_01145: type VI secretion protein [K11891]
BEN76_01085: hypothetical protein [K11892]
BEN76_01100: ClpV1 family T6SS ATPase [K11907]
